mmsyn_V5_bmb_sw_exnh3_16 (SystemsBioinformatics/ecmtool): Pentose phosphate pathway
Organism: synthetic bacterium JCVI-Syn3A
5 reactions and 3 genes.
The model file names no subsystems; reactions are grouped by the subsystem or pathway that their identifiers have in BiGG, VMH, KEGG or MetaCyc, so a group may be only a fragment of its pathway.

1. Transaldolase, EC 2.2.1.2
   D-Erythrose 4-phosphate + D-Fructose 6-phosphate => Glyceraldehyde 3-phosphate + Sedoheptulose 7-phosphate  (cytosol)

2. Transketolase, EC 2.2.1.1
   Glyceraldehyde 3-phosphate + Sedoheptulose 7-phosphate => D-ribose 5-phosphate + D-Xylulose 5-phosphate  (cytosol)
   Genes: MMSYN1_0316

3. Ribulose 5-phosphate 3-epimerase, EC 5.1.3.1
   D-Xylulose 5-phosphate => D-Ribulose 5-phosphate  (cytosol)
   Genes: MMSYN1_0262

4. Ribose-5-phosphate isomerase, EC 5.3.1.6
   D-Ribulose 5-phosphate => D-ribose 5-phosphate  (cytosol)
   Genes: MMSYN1_0800

5. Transketolase, EC 2.2.1.1
   D-Fructose 6-phosphate + Glyceraldehyde 3-phosphate => D-Erythrose 4-phosphate + D-Xylulose 5-phosphate  (cytosol)
   Genes: MMSYN1_0316